Lactobacillus kisonensis DSM 19906 = JCM 15041 (Tjmoutinho/Lactobacillus): Limonene and pinene degradation
Organism: Lentilactobacillus kisonensis DSM 19906 = JCM 15041
3 reactions and 2 genes.
The model file names no subsystems; reactions are grouped by the subsystem or pathway that their identifiers have in BiGG, VMH, KEGG or MetaCyc, so a group may be only a fragment of its pathway.

- H2O + NAD + trans-2-Methyl-5-isopropylhexa-2,5-dienal <-> NADH + 2 H+ + trans-2-Methyl-5-isopropylhexa-2,5-dienoic acid in the cytosol. trans-2-Methyl-5-isopropylhexa-2,5-dienal dehydrogenase (EC 1.2.1.-), encoded by 1423766_._4_._peg_._2198.
- H2O + NAD + cis-2-Methyl-5-isopropylhexa-2,5-dienal <-> NADH + 2 H+ + cis-2-Methyl-5-isopropylhexa-2,5-dienoic acid in the cytosol. cis-2-Methyl-5-isopropylhexa-2,5-dienal dehydrogenase (EC 1.2.1.-), encoded by 1423766_._4_._peg_._2198.
- H2O + 4-Isopropenyl-2-oxy-cyclohexanecarboxyl-CoA <-> H+ + 3-Isopropenylpimelyl-CoA in the cytosol. rxn04238 (EC 3.7.1.-), encoded by 1423766_._4_._peg_._680.